Ligand: cbln20
Organism: Danio rerio

Receptors in cell-cell communication lists:
- adipor1a: listed by ConnectomeDB2025; inferred from the human pair; PMID 21836066